Lipid A biosynthesis in Prosthecochloris aestuarii DSM 271

Genome GCF_000020625.1 (Chlorobiota); 9 of 9 orthologous groups present.

- LpxA, Acyl-[acyl carrier protein]--UDP-N-acetylglucosamine O-acyltransferase (COG1043; EC 2.3.1.129): PAES_RS10055 (WP_167317496.1, 266 aa)
- LpxC, UDP-3-O-acyl-N-acetylglucosamine deacetylase (COG0774; EC 3.5.1.108): PAES_RS02490 (WP_012505092.1, 467 aa)
- LpxD, UDP-3-O-[3-hydroxymyristoyl] glucosamine N-acyltransferase (COG1044; EC 2.3.1.191): PAES_RS07455 (WP_012506044.1, 357 aa)
- LpxB, Lipid A disaccharide synthetase (COG0763; EC 2.4.1.182): PAES_RS02080 (WP_244148004.1, 395 aa)
- LpxK, Tetraacyldisaccharide-1-P 4'-kinase (Lipid A 4'-kinase) (COG1663; EC 2.7.1.130): PAES_RS02420 (WP_012505078.1, 359 aa)
- KdsA, 3-deoxy-D-manno-octulosonic acid (KDO) 8-phosphate synthase (COG2877; EC 2.5.1.55): PAES_RS10795 (WP_041702610.1, 273 aa)
- KdsB, CMP-2-keto-3-deoxyoctulosonic acid synthetase (COG1212; EC 2.7.7.38): PAES_RS09310 (WP_167317502.1, 246 aa)
- KdtA, 3-deoxy-D-manno-octulosonic-acid transferase (COG1519; EC 2.4.99.12;EC 2.4.99.13): PAES_RS03605 (WP_012505304.1, 424 aa)
- LpxP, Palmitoleoyl-ACP: Kdo2-lipid-IV acyltransferase (COG1560; EC 2.3.1.242): PAES_RS01725 (WP_012504937.1, 301 aa)
